Organism: Sequoiadendron giganteum
Source: MapMan bin assignment (PLAZA 5.0)

Genes assigned to this bin (2):
- SEGI_00949
- SEGI_14821

MapMan bin: Protein translocation > peroxisome > importomer translocation system > receptor polyubiquitination system > component Pex2
Identifier: 23.4.1.4.1
Parent bin: Protein translocation > peroxisome > importomer translocation system > receptor polyubiquitination system
